# Gorai.008G157300 targets (part 2 of 2)

Organism: Gossypium raimondii
Source: PlantRegMap
Method: promoter scan with the factor's binding motif, no further support

Genes with the motif in their promoter, continued:
Gorai.006G087400 Gorai.001G275300 Gorai.006G008800 Gorai.013G253800 Gorai.012G087500 Gorai.013G269400 Gorai.007G091800 Gorai.006G069300 Gorai.006G167000 Gorai.007G354200 Gorai.009G450100 Gorai.009G233600 Gorai.003G131000 Gorai.002G174200 Gorai.004G209300 Gorai.013G038800 Gorai.004G236900 Gorai.002G198900 Gorai.007G247200 Gorai.001G170100 Gorai.009G106900 Gorai.003G051300 Gorai.011G182400 Gorai.009G273300 Gorai.009G270200
Gorai.011G262800 Gorai.007G012600 Gorai.006G052600 Gorai.008G160000 Gorai.001G107900 Gorai.013G165100 Gorai.001G035300 Gorai.011G233100 Gorai.001G185100 Gorai.002G081100 Gorai.004G053700 Gorai.012G119400 Gorai.011G139400 Gorai.007G131200 Gorai.006G217200 Gorai.007G376300 Gorai.007G247300 Gorai.010G229100 Gorai.007G098600 Gorai.010G072000 Gorai.013G166500 Gorai.005G159800 Gorai.007G243000 Gorai.012G171200 Gorai.007G114200
Gorai.013G207700 Gorai.008G026200 Gorai.001G213200 Gorai.009G172300 Gorai.006G111900 Gorai.001G274700 Gorai.005G229500 Gorai.006G250600 Gorai.001G244500 Gorai.007G170700 Gorai.001G125300 Gorai.004G213300 Gorai.N020500 Gorai.009G324600 Gorai.009G204600 Gorai.002G172200 Gorai.002G248300 Gorai.007G013500 Gorai.001G002200 Gorai.010G252600 Gorai.013G128300 Gorai.006G056300 Gorai.011G084000 Gorai.008G121100 Gorai.006G198500
Gorai.008G226700 Gorai.002G069400 Gorai.010G241800 Gorai.008G074300 Gorai.004G179600 Gorai.001G182600 Gorai.003G041100 Gorai.013G044400 Gorai.007G147900 Gorai.002G158400 Gorai.013G136900 Gorai.001G022900 Gorai.004G170600 Gorai.011G225800 Gorai.008G067900 Gorai.009G021800 Gorai.013G170600 Gorai.004G270600 Gorai.007G158100 Gorai.012G109000 Gorai.008G037200 Gorai.011G146800 Gorai.007G243600 Gorai.006G256300 Gorai.004G219300
Gorai.007G146800 Gorai.005G251700 Gorai.007G039200 Gorai.012G093800 Gorai.001G210800 Gorai.010G168400 Gorai.001G151000 Gorai.012G080600 Gorai.007G068100 Gorai.007G335200 Gorai.010G100800 Gorai.011G035100 Gorai.005G230200 Gorai.008G191200 Gorai.012G087800 Gorai.009G044500 Gorai.008G228900 Gorai.006G131600 Gorai.006G091000 Gorai.009G335900 Gorai.008G082600 Gorai.006G081000 Gorai.009G097500 Gorai.001G225400 Gorai.012G044900
Gorai.001G185500 Gorai.001G247400 Gorai.003G091700 Gorai.011G095400 Gorai.008G240700 Gorai.007G146100 Gorai.007G092400 Gorai.002G073700 Gorai.006G116000 Gorai.010G048200 Gorai.004G058800 Gorai.006G164400 Gorai.002G126600 Gorai.009G092400 Gorai.009G230500 Gorai.002G176500 Gorai.011G233600 Gorai.008G240900 Gorai.003G132200 Gorai.009G131400 Gorai.001G043900 Gorai.008G121200 Gorai.011G168000 Gorai.006G166600 Gorai.001G171700
Gorai.002G062800 Gorai.011G091500 Gorai.006G164100 Gorai.009G271100 Gorai.003G170500 Gorai.006G111600 Gorai.007G117900 Gorai.008G098600 Gorai.006G069900 Gorai.004G053300 Gorai.013G267000 Gorai.003G061500 Gorai.003G147200 Gorai.009G054900 Gorai.009G125400 Gorai.005G138100 Gorai.010G243600 Gorai.009G193400 Gorai.002G226200 Gorai.002G208600 Gorai.005G219400 Gorai.008G220800 Gorai.009G201700 Gorai.006G212600 Gorai.002G228500
Gorai.010G101000 Gorai.007G179300 Gorai.012G138400 Gorai.009G332300 Gorai.009G348600 Gorai.009G053200 Gorai.005G232700 Gorai.006G275300 Gorai.004G265500 Gorai.005G132200 Gorai.011G220700 Gorai.010G007500 Gorai.013G137900 Gorai.013G048400 Gorai.009G328600 Gorai.005G152400 Gorai.005G128600 Gorai.005G127600 Gorai.009G324900 Gorai.012G105100 Gorai.013G232700 Gorai.010G182400 Gorai.011G162200 Gorai.013G078600 Gorai.003G032100
Gorai.N023500 Gorai.001G271700 Gorai.004G053500 Gorai.008G028800 Gorai.008G018800 Gorai.013G173700 Gorai.001G274500 Gorai.007G033900 Gorai.006G057700 Gorai.011G153700 Gorai.010G126200 Gorai.007G096300 Gorai.002G001500 Gorai.009G199800 Gorai.009G350400 Gorai.001G241100 Gorai.005G138900 Gorai.001G167800 Gorai.009G417800 Gorai.004G188200 Gorai.012G028500 Gorai.013G083500 Gorai.001G159100 Gorai.006G209000 Gorai.001G253600
Gorai.008G232400 Gorai.011G222100 Gorai.001G169300 Gorai.007G161500 Gorai.005G095000 Gorai.005G159200 Gorai.012G063700 Gorai.001G178300 Gorai.001G181400 Gorai.011G287100 Gorai.012G083100 Gorai.007G089900 Gorai.013G178500 Gorai.012G186400 Gorai.001G242800 Gorai.013G051300 Gorai.006G134800 Gorai.007G116400 Gorai.005G196700 Gorai.005G116500 Gorai.N014800 Gorai.009G157000 Gorai.013G159400 Gorai.011G081000 Gorai.007G139400
Gorai.009G034900 Gorai.009G294400 Gorai.011G174200 Gorai.013G051000 Gorai.010G179600 Gorai.008G132700 Gorai.005G264800 Gorai.010G164000 Gorai.011G052700 Gorai.009G059000 Gorai.012G098200 Gorai.009G295000 Gorai.003G087700 Gorai.011G028000 Gorai.006G067400 Gorai.004G201100 Gorai.009G417200 Gorai.005G260100 Gorai.007G199000 Gorai.008G056800 Gorai.010G045200 Gorai.013G093300 Gorai.007G124700 Gorai.001G166300 Gorai.009G107900
Gorai.013G108500 Gorai.008G175300 Gorai.013G042900 Gorai.008G293500 Gorai.001G267400 Gorai.005G000800 Gorai.007G146500 Gorai.003G001200 Gorai.001G122100 Gorai.004G087600 Gorai.005G101500 Gorai.003G031300 Gorai.007G305800 Gorai.010G135800 Gorai.001G027300 Gorai.008G193000 Gorai.002G195100 Gorai.006G054800 Gorai.011G126900 Gorai.007G094500 Gorai.013G159000 Gorai.008G029100 Gorai.006G095200 Gorai.013G170700 Gorai.003G143900
Gorai.007G164300 Gorai.012G097900 Gorai.007G288100 Gorai.006G112500 Gorai.004G198900 Gorai.002G219800 Gorai.012G097400 Gorai.002G088500 Gorai.011G050800 Gorai.N002200 Gorai.008G229400 Gorai.010G116300 Gorai.004G271500 Gorai.012G126200 Gorai.005G095400 Gorai.008G079900 Gorai.009G094000 Gorai.008G020900 Gorai.003G045300 Gorai.005G150200 Gorai.004G034700 Gorai.004G220900 Gorai.012G161300 Gorai.009G072500 Gorai.009G306500
Gorai.002G106200 Gorai.009G417600 Gorai.009G146000 Gorai.006G056400 Gorai.011G246400 Gorai.004G231900 Gorai.001G062400 Gorai.013G265400 Gorai.004G077200 Gorai.005G198800 Gorai.010G141100 Gorai.013G241400 Gorai.011G288600 Gorai.009G036200 Gorai.012G093100 Gorai.009G214800 Gorai.006G149900 Gorai.013G195600 Gorai.001G036800 Gorai.009G159500 Gorai.011G013800 Gorai.011G116600 Gorai.010G111000 Gorai.006G036300 Gorai.009G110300
Gorai.006G250500 Gorai.006G102200 Gorai.001G167000 Gorai.005G149000 Gorai.008G084500 Gorai.013G104200 Gorai.006G002000 Gorai.010G018200 Gorai.009G258400 Gorai.002G025600 Gorai.012G072200 Gorai.009G077900 Gorai.006G031400 Gorai.009G278500 Gorai.007G131500 Gorai.009G216400 Gorai.003G100000 Gorai.012G101000 Gorai.007G082000 Gorai.013G116800 Gorai.009G073600 Gorai.001G126000 Gorai.009G286700 Gorai.012G071700 Gorai.001G161500
Gorai.001G044000 Gorai.005G243000 Gorai.008G232000 Gorai.001G169400 Gorai.007G139900 Gorai.011G002000 Gorai.002G227900 Gorai.010G161500 Gorai.011G187500 Gorai.012G166900 Gorai.008G250200 Gorai.009G308800 Gorai.008G219500 Gorai.011G121700 Gorai.012G107500 Gorai.009G296300 Gorai.010G097100 Gorai.002G153200 Gorai.009G270800 Gorai.011G281000 Gorai.005G070700 Gorai.007G091400 Gorai.008G088000 Gorai.007G197500 Gorai.006G126600
Gorai.007G091300 Gorai.012G102600 Gorai.011G092000 Gorai.009G170900 Gorai.010G132000 Gorai.007G036800 Gorai.001G010800 Gorai.001G240000 Gorai.012G187200 Gorai.009G165500 Gorai.007G203400 Gorai.007G107400 Gorai.008G057200 Gorai.012G070000 Gorai.005G267300 Gorai.008G028400 Gorai.002G022600 Gorai.003G109800 Gorai.001G148700 Gorai.013G076300 Gorai.001G174200 Gorai.007G007100 Gorai.007G004800 Gorai.009G307500 Gorai.012G163400
Gorai.005G025300 Gorai.009G028600 Gorai.004G013200 Gorai.004G201300 Gorai.013G229800 Gorai.004G017000 Gorai.008G269800 Gorai.009G197500 Gorai.005G217400 Gorai.006G075500 Gorai.007G170300 Gorai.009G144500 Gorai.009G224400 Gorai.007G261000 Gorai.004G084400 Gorai.007G121300 Gorai.011G011100 Gorai.007G213400 Gorai.013G125700 Gorai.011G048100 Gorai.012G083500 Gorai.002G242600 Gorai.013G150200 Gorai.007G081100 Gorai.007G230100
Gorai.001G167500 Gorai.011G188400 Gorai.009G169300 Gorai.008G178700 Gorai.013G092300 Gorai.006G153600 Gorai.005G068100 Gorai.006G159900 Gorai.010G188100 Gorai.011G159400 Gorai.008G232200 Gorai.011G043200 Gorai.003G061800 Gorai.008G150500 Gorai.009G252600 Gorai.009G059700 Gorai.003G116800 Gorai.007G031600 Gorai.010G177000 Gorai.009G136500 Gorai.007G106100 Gorai.013G181700 Gorai.004G107900 Gorai.005G130100 Gorai.009G086500
Gorai.006G082600 Gorai.009G057300 Gorai.003G047300 Gorai.008G022800 Gorai.007G312000 Gorai.013G074800 Gorai.011G091600 Gorai.011G141600 Gorai.008G202900 Gorai.012G155500 Gorai.001G080400 Gorai.011G053600 Gorai.011G134300 Gorai.009G225600 Gorai.005G229200 Gorai.012G031400 Gorai.007G189800 Gorai.007G251500 Gorai.007G134000 Gorai.001G111800 Gorai.005G219900 Gorai.006G181700 Gorai.010G086300 Gorai.006G070000 Gorai.013G078200
Gorai.008G185900 Gorai.008G216500 Gorai.008G062500 Gorai.004G118800 Gorai.009G317700 Gorai.013G226300 Gorai.009G123000 Gorai.008G079100 Gorai.013G244600 Gorai.013G099300 Gorai.004G070200 Gorai.010G231600 Gorai.010G142200 Gorai.010G099500 Gorai.007G306400 Gorai.010G239500 Gorai.001G271300 Gorai.009G313400 Gorai.002G031000 Gorai.009G068900 Gorai.006G049000 Gorai.007G367100 Gorai.007G293200 Gorai.009G189500 Gorai.009G091600
Gorai.008G248200 Gorai.010G181500 Gorai.004G145500 Gorai.009G423900 Gorai.011G213400 Gorai.010G031300 Gorai.006G119500 Gorai.002G148500 Gorai.009G282100 Gorai.013G092400 Gorai.007G362400 Gorai.003G156700 Gorai.004G190700 Gorai.001G090600 Gorai.011G037000 Gorai.004G162000 Gorai.007G329200 Gorai.013G192300 Gorai.009G098200 Gorai.009G025100 Gorai.009G130200 Gorai.008G289600 Gorai.005G056800 Gorai.001G240700 Gorai.007G353800
Gorai.013G179500 Gorai.011G257100 Gorai.009G211100 Gorai.001G111600 Gorai.001G186500 Gorai.002G159600 Gorai.002G047500 Gorai.006G079300 Gorai.001G129600 Gorai.004G061000 Gorai.004G092200 Gorai.005G214700 Gorai.002G080300 Gorai.013G093900 Gorai.006G110800 Gorai.006G054100 Gorai.003G076900 Gorai.009G255200 Gorai.008G240600 Gorai.005G176700 Gorai.007G122300 Gorai.007G285300 Gorai.005G227800 Gorai.010G182500 Gorai.007G174900
Gorai.005G184600 Gorai.004G120200 Gorai.002G244200 Gorai.010G134500 Gorai.013G179200 Gorai.007G190900 Gorai.005G017100 Gorai.011G117800 Gorai.001G197300 Gorai.001G178400 Gorai.004G057000 Gorai.007G364300 Gorai.008G006400 Gorai.008G178300 Gorai.010G116500 Gorai.008G136000 Gorai.002G057500 Gorai.013G254800 Gorai.008G154100 Gorai.013G195500 Gorai.009G326800 Gorai.004G090500 Gorai.013G037700 Gorai.004G242900 Gorai.009G322300
Gorai.012G009900 Gorai.005G013000 Gorai.004G087700 Gorai.008G223300 Gorai.009G267900 Gorai.004G209200 Gorai.011G161000 Gorai.012G034000 Gorai.008G224300 Gorai.002G262500 Gorai.011G189100 Gorai.009G268300 Gorai.002G049300 Gorai.011G287000 Gorai.005G024300 Gorai.013G150600 Gorai.006G199600 Gorai.009G173900 Gorai.009G148500 Gorai.011G053900 Gorai.009G215400 Gorai.008G252100 Gorai.005G156100 Gorai.006G151600 Gorai.010G043500
Gorai.004G126200 Gorai.001G251900 Gorai.003G099400 Gorai.010G150800 Gorai.009G450600 Gorai.007G075600 Gorai.010G177300 Gorai.007G324100 Gorai.009G160300 Gorai.010G067000 Gorai.005G178300 Gorai.007G341500 Gorai.010G073300 Gorai.011G165400 Gorai.004G205500 Gorai.005G001900 Gorai.007G039800 Gorai.009G065800 Gorai.011G184800 Gorai.013G182400 Gorai.005G206200 Gorai.010G074100 Gorai.010G060500 Gorai.010G062000 Gorai.006G274500
Gorai.007G238100 Gorai.001G017500 Gorai.009G376100 Gorai.010G185400 Gorai.005G218200 Gorai.011G113600 Gorai.010G026900 Gorai.001G183000 Gorai.011G160300 Gorai.004G288300 Gorai.007G248900 Gorai.007G377800 Gorai.009G252500 Gorai.007G202900 Gorai.003G063900 Gorai.001G158700 Gorai.001G028100 Gorai.002G127000 Gorai.008G107900 Gorai.006G030700 Gorai.009G395300 Gorai.002G006500 Gorai.002G204300 Gorai.001G037200 Gorai.008G174500
Gorai.008G090400 Gorai.009G162400 Gorai.008G216700 Gorai.006G147700 Gorai.001G130600 Gorai.009G026200 Gorai.012G063300 Gorai.008G080800 Gorai.009G037100 Gorai.008G148200 Gorai.001G197900 Gorai.010G177900 Gorai.005G049600 Gorai.007G346100 Gorai.005G267900 Gorai.006G062600 Gorai.009G088800 Gorai.005G045700 Gorai.007G352400 Gorai.008G223200 Gorai.002G239500 Gorai.008G129800 Gorai.013G129700 Gorai.004G107500 Gorai.012G014400
Gorai.009G109500 Gorai.011G072700 Gorai.004G238000 Gorai.001G112200 Gorai.009G021100 Gorai.012G138200 Gorai.013G200700 Gorai.002G068700 Gorai.004G115700 Gorai.009G388200 Gorai.008G200000 Gorai.009G400400 Gorai.004G167800 Gorai.001G264700 Gorai.001G276700 Gorai.007G032200 Gorai.006G102300 Gorai.011G161100 Gorai.007G292800 Gorai.007G354300 Gorai.011G131400 Gorai.006G174100 Gorai.010G010600 Gorai.005G069400 Gorai.003G182900
Gorai.013G194900 Gorai.001G228500 Gorai.008G035300 Gorai.001G056700 Gorai.007G103400 Gorai.004G156300 Gorai.007G336300 Gorai.005G132100 Gorai.011G069500 Gorai.002G153500 Gorai.001G024100 Gorai.001G194800 Gorai.007G149100 Gorai.002G135300 Gorai.010G075500 Gorai.009G322600 Gorai.011G234300 Gorai.003G171300 Gorai.004G287200 Gorai.009G352700 Gorai.002G119600 Gorai.013G258300 Gorai.004G035500 Gorai.001G258700 Gorai.002G082500
Gorai.006G158400 Gorai.005G069900 Gorai.003G085600 Gorai.001G205100 Gorai.007G369800 Gorai.009G137900 Gorai.007G303900 Gorai.008G115600 Gorai.011G154000 Gorai.001G188500 Gorai.002G075800 Gorai.008G191600 Gorai.003G113400 Gorai.004G041800 Gorai.009G074000 Gorai.009G418100 Gorai.007G097600 Gorai.004G140100 Gorai.006G179200 Gorai.004G099700 Gorai.009G151000 Gorai.005G130600 Gorai.004G154600 Gorai.009G258200 Gorai.004G157000
Gorai.002G148200 Gorai.004G193600 Gorai.005G034200 Gorai.007G206300 Gorai.008G274200 Gorai.011G230700 Gorai.013G120100 Gorai.007G232700 Gorai.004G180000 Gorai.009G409500 Gorai.009G163000 Gorai.011G087700 Gorai.002G006600 Gorai.008G297800 Gorai.011G125800 Gorai.009G418800 Gorai.009G220100 Gorai.002G215300 Gorai.001G208600 Gorai.003G017300 Gorai.008G214500 Gorai.012G167000 Gorai.010G256600 Gorai.009G321000 Gorai.001G157100
Gorai.013G079900 Gorai.001G200600 Gorai.009G379000 Gorai.012G071500 Gorai.013G130800 Gorai.011G124500 Gorai.013G020900 Gorai.006G046400 Gorai.009G239900 Gorai.007G078000 Gorai.006G257800 Gorai.010G077100 Gorai.006G161400 Gorai.005G239200 Gorai.007G191400 Gorai.013G053500 Gorai.011G124100 Gorai.001G102900 Gorai.003G131100 Gorai.008G270500 Gorai.009G258000 Gorai.006G058500 Gorai.010G045600 Gorai.010G020000 Gorai.008G169000
Gorai.009G150800 Gorai.007G063800 Gorai.001G174700 Gorai.006G061900 Gorai.008G084100 Gorai.010G070900 Gorai.004G017500 Gorai.011G173400 Gorai.001G214300 Gorai.009G082100 Gorai.006G022800 Gorai.008G101300 Gorai.010G096000 Gorai.004G182500 Gorai.007G235400 Gorai.002G193500 Gorai.012G130400 Gorai.006G131900 Gorai.009G111900 Gorai.002G081800 Gorai.005G133400 Gorai.003G011700 Gorai.007G081200 Gorai.009G153900 Gorai.003G109600
Gorai.002G240500 Gorai.008G104600 Gorai.006G216000 Gorai.012G092600 Gorai.007G083800 Gorai.006G262800 Gorai.013G130900 Gorai.011G181300 Gorai.008G230300 Gorai.009G411500 Gorai.008G062900 Gorai.001G219200 Gorai.011G149500 Gorai.009G389300 Gorai.013G084300 Gorai.009G028900 Gorai.009G339000 Gorai.004G219600 Gorai.007G148500 Gorai.007G073000 Gorai.009G060200 Gorai.007G084600 Gorai.006G163700 Gorai.001G165400 Gorai.008G218400
Gorai.013G043900 Gorai.010G134400 Gorai.001G268500 Gorai.005G257800 Gorai.004G227700 Gorai.007G305000 Gorai.007G118000 Gorai.001G049600 Gorai.004G018100 Gorai.009G041400 Gorai.005G255000 Gorai.001G045300 Gorai.013G045300 Gorai.011G180600 Gorai.009G152700 Gorai.007G237800 Gorai.012G094800 Gorai.001G158100 Gorai.008G064700 Gorai.010G095300 Gorai.007G023800 Gorai.009G313900 Gorai.007G142700 Gorai.010G210800 Gorai.010G194500
Gorai.009G148700 Gorai.012G153300 Gorai.002G204600 Gorai.011G119900 Gorai.007G243300 Gorai.009G162500 Gorai.002G142400 Gorai.011G028300 Gorai.004G269100 Gorai.013G033200 Gorai.009G170100 Gorai.005G188100 Gorai.007G200600 Gorai.006G089000 Gorai.001G260700 Gorai.010G107500 Gorai.009G227900 Gorai.007G069800 Gorai.010G189500 Gorai.004G137000 Gorai.006G002300 Gorai.004G128400 Gorai.009G169500 Gorai.005G018800 Gorai.011G200000
Gorai.009G142500 Gorai.007G262000 Gorai.005G092300 Gorai.010G067400 Gorai.009G442200 Gorai.004G155700 Gorai.005G020500 Gorai.010G048300 Gorai.002G093000 Gorai.007G151800 Gorai.002G233600 Gorai.002G146100 Gorai.007G262200 Gorai.008G040900 Gorai.013G233600 Gorai.009G028000 Gorai.005G098200 Gorai.006G051600 Gorai.003G014100 Gorai.006G102900 Gorai.008G286300 Gorai.009G420900 Gorai.004G204600 Gorai.006G067600 Gorai.006G105200
Gorai.010G088100 Gorai.001G105300 Gorai.013G217600 Gorai.002G152900 Gorai.009G022300 Gorai.010G187300 Gorai.004G290800 Gorai.004G106400 Gorai.011G060200 Gorai.009G299600 Gorai.004G172900 Gorai.002G185000 Gorai.009G286500 Gorai.009G072200 Gorai.011G006600 Gorai.011G063700 Gorai.011G019800 Gorai.009G034800 Gorai.013G002600 Gorai.001G005600 Gorai.006G141200 Gorai.013G132300 Gorai.009G123900 Gorai.002G219300 Gorai.003G126700
Gorai.007G233500 Gorai.007G114500 Gorai.004G076300 Gorai.013G163600 Gorai.003G060900 Gorai.008G103400 Gorai.001G170000 Gorai.013G046000 Gorai.013G160400 Gorai.010G093700 Gorai.013G022100 Gorai.012G092500 Gorai.010G197900 Gorai.007G216300 Gorai.005G144500 Gorai.009G123800 Gorai.007G084300 Gorai.007G336400 Gorai.003G126200 Gorai.011G201900 Gorai.011G179500 Gorai.009G375700 Gorai.006G039600 Gorai.010G122600 Gorai.007G054700
Gorai.001G221200 Gorai.006G247800 Gorai.001G080500 Gorai.003G121300 Gorai.008G167400 Gorai.012G153800 Gorai.009G028100 Gorai.013G213000 Gorai.012G110700 Gorai.007G237100 Gorai.005G212300 Gorai.002G155000 Gorai.010G234800 Gorai.009G039800 Gorai.005G005200 Gorai.002G214500 Gorai.008G227800 Gorai.006G107900 Gorai.008G128900 Gorai.013G177100 Gorai.007G061300 Gorai.008G120700 Gorai.013G170100 Gorai.009G184100 Gorai.001G246600
Gorai.002G203700 Gorai.006G013200 Gorai.008G198000 Gorai.005G184100 Gorai.011G016500 Gorai.003G095000 Gorai.007G161000 Gorai.010G086200 Gorai.002G136200 Gorai.005G096600 Gorai.004G148600 Gorai.002G086500 Gorai.008G105000 Gorai.011G050200 Gorai.001G102400 Gorai.006G120900 Gorai.005G240300 Gorai.001G180600 Gorai.005G209000 Gorai.009G060600 Gorai.006G085200 Gorai.005G036800 Gorai.011G185200 Gorai.013G160300 Gorai.007G319000
Gorai.011G037600 Gorai.002G143400 Gorai.004G218300 Gorai.013G140500 Gorai.008G252600 Gorai.009G171500 Gorai.002G210500 Gorai.009G064500 Gorai.004G284200 Gorai.003G163900 Gorai.004G138700 Gorai.002G060700 Gorai.005G142500 Gorai.002G169600 Gorai.009G091300 Gorai.005G112100 Gorai.005G019300 Gorai.008G101700 Gorai.008G286400 Gorai.008G262500 Gorai.002G170200 Gorai.002G218400 Gorai.001G246700 Gorai.004G106800 Gorai.005G052100
Gorai.011G129000 Gorai.009G319800 Gorai.007G136300 Gorai.011G145600 Gorai.007G096900 Gorai.002G113800 Gorai.009G230700 Gorai.007G291400 Gorai.002G083400 Gorai.007G359000 Gorai.002G202400 Gorai.009G061800 Gorai.010G140700 Gorai.004G278400 Gorai.011G042000 Gorai.001G261800 Gorai.006G087500 Gorai.004G162200 Gorai.008G005400 Gorai.007G157900 Gorai.009G042700 Gorai.011G199500 Gorai.006G175500 Gorai.007G288600 Gorai.011G205400
Gorai.001G128000 Gorai.009G248300 Gorai.009G110000 Gorai.009G131500 Gorai.005G233700 Gorai.002G195000 Gorai.012G130100 Gorai.001G275400 Gorai.011G286400 Gorai.009G146900 Gorai.013G127900 Gorai.004G128500 Gorai.005G015000 Gorai.012G003400 Gorai.009G061500 Gorai.009G330400 Gorai.003G162800 Gorai.002G157000 Gorai.007G118100 Gorai.009G348300 Gorai.009G224300 Gorai.005G192600 Gorai.006G030400 Gorai.006G263000 Gorai.004G219200
Gorai.002G230000 Gorai.003G121100 Gorai.010G065100 Gorai.001G082500
